MapMan bin: Protein homeostasis > proteolysis > serine-type peptidase activities > S8-class protease (subtilisin) families > protease (SBT3)
Species: Cardamine hirsuta
Database: MapMan bin assignment (PLAZA 5.0)
Identifier: 19.4.2.1.3
Parent bin: Protein homeostasis > proteolysis > serine-type peptidase activities > S8-class protease (subtilisin) families

Genes assigned to this bin (14):
- CARHR032270
- CARHR032300
- CARHR201210
- CARHR227900
- CARHR227910
- CARHR228330
- CARHR228350
- CARHR228360
- CARHR256030
- CARHR256050
- CARHR256070
- CARHR256090
- CARHR288470
- CARHR292170
